Organism: Pisum sativum

Inferred computationally, by protein orthology, from the curated rice pathway; names of forms and residue numbers follow that pathway's proteins.

Steps (the source gives no order):

1. leucopelargonidin+alpha-ketoglutarate+O2->pelargonidin+succinate+CO2+H2O
Inputs: leucopelargonidin + 2OG + O2
Outputs: pelargonidin + SUCCA + CO2 + H2O
Takes place in: cytosol
Where:
  leucopelargonidin = cis-3,4-leucopelargonidin
  2OG = 2-oxoglutarate(2-)
  pelargonidin = pelargonidin chloride
  SUCCA = succinate(2-)

2. Leucocyanidin oxygenase
Inputs: leucocyanidin + 2OG + O2
Outputs: cyanidin + SUCCA + CO2 + H2O
Takes place in: cytosol
Catalyst: Psat2g180800, 2-oxoglutarate-dependent dioxygenase activity (EC 1.14.11)
Where:
  cyanidin = cyanidin cation

Members (1): Psat2g180800

These steps make up the pathway: Anthocyanin biosynthesis (pelargonidin 3-O-glucoside, cyanidin 3-O-glucoside)
Plant Reactome R-PSA-1119440; GO: anthocyanin-containing compound biosynthetic process (GO:0009718)

Parent pathway: Secondary metabolism